Adenosylcobalamin biosynthesis in Moritella yayanosii

Class: Cofactor biosynthesis. Proteins placed by automatic annotation (unreviewed entries).

Sub-pathway: cob(II)yrinate a,c-diamide from sirohydrochlorin (anaerobic route)
Step 6 of 10: cobalt-precorrin-5B (C(1))-methyltransferase (EC 2.1.1.195). Genes: cbiD (MORIYA_3816, A0A330LX17)
  Co-precorrin-5B + S-adenosyl-L-methionine = Co-precorrin-6A + S-adenosyl-L-homocysteine [RHEA:26285]

Sub-pathway: adenosylcobalamin from cob(II)yrinate a,c-diamide
Step 2 of 7: corrinoid adenosyltransferase (EC 2.5.1.17). Genes: btuR (MORIYA_3831, A0A330LU43)
  2 cob(II)yrinate a,c diamide + reduced [electron-transfer flavoprotein] + 2 ATP = 2 adenosylcob(III)yrinate a,c-diamide + 2 triphosphate + oxidized [electron-transfer flavoprotein] + 3 H(+) [RHEA:11528]
  2 cob(II)alamin + reduced [electron-transfer flavoprotein] + 2 ATP = 2 adenosylcob(III)alamin + 2 triphosphate + oxidized [electron-transfer flavoprotein] + 3 H(+) [RHEA:28671]
Step 2 of 7: corrinoid adenosyltransferase (EC 2.5.1.17). Genes: btuR (MORIYA_3105, A0A330LUA6)
  2 cob(II)alamin + reduced [electron-transfer flavoprotein] + 2 ATP = 2 adenosylcob(III)alamin + 2 triphosphate + oxidized [electron-transfer flavoprotein] + 3 H(+) [RHEA:28671]
  2 cob(II)yrinate a,c diamide + reduced [electron-transfer flavoprotein] + 2 ATP = 2 adenosylcob(III)yrinate a,c-diamide + 2 triphosphate + oxidized [electron-transfer flavoprotein] + 3 H(+) [RHEA:11528]
Step 5 of 7: adenosylcobinamide-phosphate guanylyltransferase (EC 2.7.7.62); adenosylcobinamide kinase (EC 2.7.1.156). Genes: cobU (MORIYA_3829, A0A330LW87)
  adenosylcob(III)inamide phosphate + GTP + H(+) = adenosylcob(III)inamide-GDP + diphosphate [RHEA:22712]
  adenosylcob(III)inamide + ATP = adenosylcob(III)inamide phosphate + ADP + H(+) [RHEA:15769]
  adenosylcob(III)inamide + GTP = adenosylcob(III)inamide phosphate + GDP + H(+) [RHEA:15765]
Step 7 of 7: adenosylcobinamide-GDP ribazoletransferase (EC 2.7.8.26). Genes: cobS (MORIYA_3828, A0A330LTT5)
  alpha-ribazole 5'-phosphate + adenosylcob(III)inamide-GDP = adenosylcob(III)alamin 5'-phosphate + GMP + H(+) [RHEA:23560]
  alpha-ribazole + adenosylcob(III)inamide-GDP = adenosylcob(III)alamin + GMP + H(+) [RHEA:16049]

Not placed at a step:
Member: threonine-phosphate decarboxylase (EC 4.1.1.81). Genes: cobC (MORIYA_3808, A0A330LTR3)
  O-phospho-L-threonine + H(+) = (R)-1-aminopropan-2-yl phosphate + CO2 [RHEA:11492]
Other members. Genes: MORIYA_3822 (A0A330LTK2), cobH (MORIYA_3818, A0A330LTS5), MORIYA_3817 (A0A330LU49), cobQ (MORIYA_4072, A0A330LUA0), MORIYA_3820 (A0A330LVL5), MORIYA_3914 (A0A330LVP4), cobD (MORIYA_3809, A0A330LW69), MORIYA_3819 (A0A330LW80), cobM (MORIYA_3823, A0A330M1I7)
